A KEGG organism pathway
Organism: Micromonospora maris (Prokaryotes > Bacteria > Actinomycetota > Micromonospora)
Genes are placed on KEGG's reference pathway by orthology. The organism may not use every step.

Interactions and regulation (reference wiring, genes placed by orthology)
* Sulfate/Thiosulfate is linked to the complex of VAB18032_19400 [cysA] + VAB18032_19395 [cysW] + VAB18032_19390 [cysU] (relation type not given).
* Orthophosphate is linked to the complex of VAB18032_19865 [pstB] + VAB18032_19860 [pstA] + VAB18032_19855 [pstC] + VAB18032_19850 [pstS] (relation type not given).
* Teichoic acid is linked to the complex of VAB18032_13840 [tagH] + VAB18032_13845 [tagG] (relation type not given).
* Taurine is linked to the complex of VAB18032_16335 [tauB] + VAB18032_16345 [tauC] + VAB18032_16340 [tauA] (relation type not given).
* Alkanesulfonate is linked to the complex of VAB18032_22650 [ssuB] + VAB18032_22645 [ssuC] + VAB18032_22640 [ssuA] (relation type not given).
* Hemine is linked to the complex of VAB18032_03675 [hrtA] + VAB18032_03670 [hrtB] (relation type not given).
* Spermidine/Putrescine is linked to the complex of VAB18032_09540 [potA] + VAB18032_09545 [potB] + VAB18032_09550 [potC] + VAB18032_09535 [potD] (relation type not given).
* Fe3+ is linked to the complex of VAB18032_09115 [afuC]/VAB18032_12500 [afuC] + VAB18032_12505 [afuB]/VAB18032_09120 [afuB] + VAB18032_12510 [afuA]/VAB18032_09110 [afuA] (relation type not given).
* Molybdate is linked to the complex of VAB18032_06890 [modC] + VAB18032_06885 [modB] + VAB18032_06880 [modA] (relation type not given).
* L-Glutamate is linked to the complex of VAB18032_12325 [gluA] + VAB18032_12310 [gluD] + VAB18032_12315 [gluC] + VAB18032_12320 [gluB] (relation type not given).
* Maltose/Maltodextrin is linked to VAB18032_17435 [msmX] group (VAB18032_17435 [msmX], VAB18032_02445 [msmX], VAB18032_25170 [msmX], VAB18032_06695 [msmX], VAB18032_17430 [msmX], VAB18032_22355 [msmX]) (relation type not given).
* Betaine/Choline/L-Proline is linked to the complex of VAB18032_02765 [opuA] + VAB18032_02755 [opuBD]/VAB18032_02760 [opuBD] + VAB18032_02750 [opuC] (relation type not given).
* Galactose oligosaccharide/Cyclomaltodextrin/Maltodextrin is linked to the complex of VAB18032_17435 [msmX] group + VAB18032_08595 [ganQ] + VAB18032_08590 [ganP] + VAB18032_08585 [cycB] (relation type not given).
* L-Valine/L-Leucine/L-Isoleucine is linked to the complex of VAB18032_17645 [livF] group (VAB18032_17645 [livF], VAB18032_26250 [livF], VAB18032_01500 [livF], VAB18032_07370 [livF], VAB18032_03285 [livF]) + VAB18032_17640 [livG] group (VAB18032_17640 [livG], VAB18032_01505 [livG], VAB18032_26255 [livG], VAB18032_07365 [livG], VAB18032_03280 [livG]) + VAB18032_03275 [livM] group (VAB18032_03275 [livM], VAB18032_17655 [livM], VAB18032_26260 [livM], VAB18032_01490 [livM]) + VAB18032_17650 [livH] group (VAB18032_17650 [livH], VAB18032_01495 [livH], VAB18032_26265 [livH], VAB18032_03270 [livH]) + VAB18032_22250 [livK] group (VAB18032_22250 [livK], VAB18032_00900 [livK], VAB18032_01510 [livK], VAB18032_26270 [livK], VAB18032_07350 [livK], VAB18032_04130 [livK], VAB18032_03265 [livK], VAB18032_17660 [livK], VAB18032_05435 [livK]) (relation type not given).
* Melibiose/Raffinose/Isomaltotriose is linked to the complex of VAB18032_17435 [msmX] group + VAB18032_23945 [msmG]/VAB18032_19435 [msmG] + VAB18032_23950 [msmF]/VAB18032_19430 [msmF]/VAB18032_18220 [msmF] + VAB18032_23955 [msmE]/VAB18032_13070 [msmE]/VAB18032_19425 [msmE] (relation type not given).
* Mannitol/D-Sorbitol is linked to VAB18032_17435 [msmX] group (relation type not given).
* Urea is linked to the complex of VAB18032_22480 [urtE] + VAB18032_22485 [urtD] + VAB18032_22490 [urtC] + VAB18032_22495 [urtB] + VAB18032_22500 [urtA]/VAB18032_22505 [urtA] (relation type not given).
* Sucrose/Maltose/alpha,alpha-Trehalose is linked to the complex of VAB18032_29256 [aglE] + VAB18032_17435 [msmX] group + VAB18032_29266 [aglG] + VAB18032_29261 [aglF] (relation type not given).
* Aldotetraouronic acid is linked to the complex of VAB18032_08385 [lplC]/VAB18032_24190 [lplC]/VAB18032_16255 [lplC] + VAB18032_08390 [lplB]/VAB18032_24185 [lplB]/VAB18032_16260 [lplB] + VAB18032_08395 [lplA]/VAB18032_24195 [lplA]/VAB18032_16265 [lplA] (relation type not given).
* Oligopeptide is linked to the complex of VAB18032_00600 [oppF]/VAB18032_00510 [oppF]/VAB18032_10600 [oppF] + VAB18032_00605 [oppD]/VAB18032_10595 [oppD]/VAB18032_00505 [oppD] + VAB18032_00500 [oppC]/VAB18032_00610 [oppC] + VAB18032_00495 [oppB]/VAB18032_00615 [oppB] + VAB18032_00490 [oppA]/VAB18032_00620 [oppA] (relation type not given).
* alpha,alpha-Trehalose/Maltose is linked to the complex of VAB18032_25175 [thuG] + VAB18032_25180 [thuF] + VAB18032_25185 [thuE] (relation type not given).
* N-Acetyl-D-glucosamine is linked to the complex of VAB18032_25430 [ngcG] + VAB18032_25435 [ngcF] + VAB18032_25440 [ngcE] (relation type not given).
* Cellobiose is linked to the complex of VAB18032_17435 [msmX] group + VAB18032_01965 [cebG]/VAB18032_12935 [cebG]/VAB18032_11155 [cebG] + VAB18032_11150 [cebF]/VAB18032_01960 [cebF]/VAB18032_12930 [cebF] + VAB18032_01955 [cebE]/VAB18032_12925 [cebE]/VAB18032_11145 [cebE] (relation type not given).
* alpha-1,5-L-Arabinobiose/alpha-1,5-L-Arabinotriose/alpha-1,5-L-Arabinotetraose is linked to VAB18032_17435 [msmX] group (relation type not given).
* Chitobiose is linked to VAB18032_17435 [msmX] group (relation type not given).
* Coelichelin/Fe-enterobactin is linked to the complex of VAB18032_20245 [desE] + VAB18032_20240 [fepD] + VAB18032_20230 [fepC] + VAB18032_20235 [fepG] (relation type not given).
* Fe(III)hydroxamate is linked to the complex of VAB18032_13655 [fhuD] + VAB18032_13660 [fhuB] + VAB18032_13650 [fhuC] (relation type not given).
* D-Glucose/D-Mannose is linked to VAB18032_17435 [msmX] group (relation type not given).
* Adenosine/Inosine/Uridine is linked to the complex of VAB18032_08605 [bmpA] + VAB18032_08620 [nupC] + VAB18032_08610 [nupA] + VAB18032_08615 [nupB] (relation type not given).
* Zinc cation is linked to the complex of VAB18032_28226 [znuC] + VAB18032_28231 [znuB] + VAB18032_28221 [znuA] (relation type not given).
* D-Xylose is linked to the complex of VAB18032_00740 [xylG] + VAB18032_00745 [xylH] + VAB18032_00735 [xylF] (relation type not given).
* AI-2/D-Ribose/D-Xylose is linked to the complex of VAB18032_16550 [rbsA]/VAB18032_18315 [rbsA]/VAB18032_28121 [rbsA] + VAB18032_18320 [rbsC] group (VAB18032_18320 [rbsC], VAB18032_28116 [rbsC], VAB18032_07250 [rbsC], VAB18032_18325 [rbsC], VAB18032_16545 [rbsC], VAB18032_16540 [rbsC]) + VAB18032_28111 [rbsB] group (VAB18032_28111 [rbsB], VAB18032_07265 [rbsB], VAB18032_16535 [rbsB], VAB18032_18330 [rbsB], VAB18032_19450 [rbsB]) (relation type not given).
* D-Galactofuranose is linked to the complex of VAB18032_19550 [ytfQ] + VAB18032_19555 [ytfR] + VAB18032_19565 [ytfT]/VAB18032_19560 [ytfT] (relation type not given).
* Cobalt ion is linked to the complex of VAB18032_10510 [cbiQ] + VAB18032_10500 [cbiM] + VAB18032_10515 [cbiO] + VAB18032_10505 [cbiN] (relation type not given).
* Nickel is linked to the complex of VAB18032_10510 [cbiQ] + VAB18032_10500 [cbiM] + VAB18032_10515 [cbiO] (relation type not given).
* Biotin is linked to VAB18032_15650 [ecfT]/VAB18032_28286 [ecfT] (relation type not given).

Genes
* VAB18032_19385: sulfate ABC transporter, periplasmic sulfate-binding protein [K23163]
* VAB18032_19390: sulfate ABC transporter, inner membrane subunit CysT [K02046]
* VAB18032_19395: sulfate ABC transporter, inner membrane subunit [K02047]
* VAB18032_19400: sulfate ABC transporter, ATPase subunit [K02045; EC 7.3.2.3]
* VAB18032_16340: putative ABC transporter substrate-binding protein [K15551]
* VAB18032_16345: putative ABC transporter permease protein [K15552]
* VAB18032_16335: ABC transporter ATP-binding protein [K10831; EC 7.6.2.7]
* VAB18032_22640: aliphatic sulfonates family abc transporter, periplasmic ligand-binding protein [K15553]
* VAB18032_22645: binding-protein-dependent transport systems inner membrane component [K15554]
* VAB18032_22650: ABC transporter-like protein [K15555; EC 7.6.2.14]
* VAB18032_06880: molybdenum ABC transporter, periplasmic molybdate-binding protein [K02020]
* VAB18032_06885: molybdate ABC transporter, inner membrane subunit [K02018]
* VAB18032_06890: ABC transporter related protein [K02017; EC 7.3.2.5]
* VAB18032_12510: extracellular solute-binding protein [K02012]
* VAB18032_09110: iron abc transporter substrate-binding protein [K02012]
* VAB18032_12505: binding-protein-dependent transport systems inner membrane component [K02011]
* VAB18032_09120: binding-protein-dependent transport systems inner membrane component [K02011]
* VAB18032_09115: abc transporter related protein [K02010; EC 7.2.2.7]
* VAB18032_12500: ABC transporter related protein [K02010; EC 7.2.2.7]
* VAB18032_09535: extracellular solute-binding protein family 1 [K11069]
* VAB18032_09550: binding-protein-dependent transport systems inner membrane component [K11070]
* VAB18032_09545: binding-protein-dependent transport systems inner membrane component [K11071]
* VAB18032_09540: ABC transporter-like protein [K11072; EC 7.6.2.11]
* VAB18032_02750: substrate-binding region of abc-type glycine betaine transport system [K05845]
* VAB18032_02755: binding-protein-dependent transport systems inner membrane component [K05846]
* VAB18032_02760: binding-protein-dependent transport systems inner membrane component [K05846]
* VAB18032_02765: glycine betaine/L-proline ABC transporter, ATPase subunit [K05847; EC 7.6.2.9]
* VAB18032_17435: ABC transporter-like protein [K10112; EC 7.5.2.-]
* VAB18032_02445: ABC transporter-like protein [K10112; EC 7.5.2.-]
* VAB18032_25170: abc transporter related protein [K10112; EC 7.5.2.-]
* VAB18032_06695: ABC transporter-like protein [K10112; EC 7.5.2.-]
* VAB18032_17430: carbohydrate ABC transporter ATP-binding protein, CUT1 family [K10112; EC 7.5.2.-]
* VAB18032_22355: glycerol-3-phosphate transporter ATP-binding subunit [K10112; EC 7.5.2.-]
* VAB18032_08585: extracellular solute-binding protein [K15770]
* VAB18032_08590: binding-protein-dependent transport systems inner membrane component [K15771]
* VAB18032_08595: binding-protein-dependent transport systems inner membrane component [K15772]
* VAB18032_23955: extracellular solute-binding protein family 1 [K10117]
* VAB18032_13070: extracellular solute-binding protein family 1 [K10117]
* VAB18032_19425: extracellular solute-binding protein family 1 [K10117]
* VAB18032_23950: binding-protein-dependent transport systems inner membrane component [K10118]
* VAB18032_19430: binding-protein-dependent transport systems inner membrane component [K10118]
* VAB18032_18220: binding-protein-dependent transport systems inner membrane component [K10118]
* VAB18032_23945: binding-protein-dependent transport systems inner membrane component [K10119]
* VAB18032_19435: binding-protein-dependent transport systems inner membrane component [K10119]
* VAB18032_29256: family 1 extracellular solute-binding protein [K10232]
* VAB18032_29261: binding-protein-dependent transport systems inner membrane component [K10233]
* VAB18032_29266: binding-protein-dependent transport systems inner membrane component [K10234]
* VAB18032_08395: family 1 extracellular solute-binding protein [K17318]
* VAB18032_24195: extracellular solute-binding protein family 1 [K17318]
* VAB18032_16265: extracellular solute-binding protein family 1 protein [K17318]
* VAB18032_08390: binding-protein-dependent transport systems inner membrane component [K17319]
* VAB18032_24185: binding-protein-dependent transport systems inner membrane component [K17319]
* VAB18032_16260: binding-protein-dependent transport systems inner membrane component [K17319]
* VAB18032_08385: binding-protein-dependent transport systems inner membrane component [K17320]
* VAB18032_24190: binding-protein-dependent transport systems inner membrane component [K17320]
* VAB18032_16255: binding-protein-dependent transport systems inner membrane component [K17320]
* VAB18032_25185: extracellular solute-binding protein family 1 [K10236]
* VAB18032_25180: binding-protein-dependent transport systems inner membrane component [K10237]
* VAB18032_25175: binding-protein-dependent transport systems inner membrane component [K10238]
* VAB18032_25440: extracellular solute-binding protein [K10200]
* VAB18032_25435: binding-protein-dependent transport systems inner membrane component [K10201]
* VAB18032_25430: binding-protein-dependent transport systems inner membrane component [K10202]
* VAB18032_01955: extracellular solute-binding protein family 1 [K10240]
* VAB18032_12925: extracellular solute-binding protein [K10240]
* VAB18032_11145: extracellular solute-binding protein family 1 [K10240]
* VAB18032_11150: binding-protein-dependent transport systems inner membrane component [K10241]
* VAB18032_01960: binding-protein-dependent transport systems inner membrane component [K10241]
* VAB18032_12930: binding-protein-dependent transport systems inner membrane component [K10241]
* VAB18032_01965: binding-protein-dependent transport systems inner membrane component [K10242]
* VAB18032_12935: binding-protein-dependent transport systems inner membrane component [K10242]
* VAB18032_11155: binding-protein-dependent transport systems inner membrane component [K10242]
* VAB18032_19510: xylose abc transporter, substrate-binding protein [K10546]
* VAB18032_19520: inner-membrane translocator [K10547]
* VAB18032_19515: abc transporter related protein [K10548; EC 7.5.2.-]
* VAB18032_08605: basic membrane lipoprotein [K07335]
* VAB18032_08615: inner-membrane translocator [K23535]
* VAB18032_08620: inner-membrane translocator [K23536]
* VAB18032_08610: abc transporter related protein [K23537]
* VAB18032_28111: periplasmic binding protein/laci transcriptional regulator [K10439]
* VAB18032_07265: periplasmic binding protein/laci transcriptional regulator [K10439]
* VAB18032_16535: putative rhizopine-binding ABC transporter protein [K10439]
* VAB18032_18330: substrate-binding component of ABC transporter [K10439]
* VAB18032_19450: ABC transporter [K10439]
* VAB18032_18320: sugar ABC transporter permease [K10440]
* VAB18032_28116: inner-membrane translocator [K10440]
* VAB18032_07250: inner-membrane translocator [K10440]
* VAB18032_18325: ribose transporter permease RbsC [K10440]
* VAB18032_16545: D-ribose transport system permease protein [K10440]
* VAB18032_16540: ribose ABC transporter permease [K10440]
* VAB18032_16550: RbsA [K10441; EC 7.5.2.7]
* VAB18032_18315: sugar ABC transporter ATP-binding protein [K10441; EC 7.5.2.7]
* VAB18032_28121: abc transporter related protein [K10441; EC 7.5.2.7]
* VAB18032_19550: periplasmic binding protein/LacI transcriptional regulator [K23508]
* VAB18032_19565: inner-membrane translocator [K23509]
* VAB18032_19560: inner-membrane translocator [K23509]
* VAB18032_19555: abc transporter related protein [K10820; EC 7.5.2.9]
* VAB18032_00735: hypothetical protein [K10543]
* VAB18032_00745: inner-membrane translocator [K10544]
* VAB18032_00740: ABC transporter-like protein [K10545; EC 7.5.2.10]
* VAB18032_19850: phosphate ABC transporter periplasmic phosphate-binding protein [K02040]
* VAB18032_19855: phosphate ABC transporter inner membrane subunit PstC [K02037]
* VAB18032_19860: phosphate ABC transporter inner membrane subunit PstA [K02038]
* VAB18032_19865: phosphate ABC transporter, ATPase subunit [K02036; EC 7.3.2.1]
* VAB18032_12320: extracellular solute-binding protein family 3 [K10005]
* VAB18032_12315: binding-protein-dependent transporter inner membrane component [K10006]
* VAB18032_12310: amino acid permease [K10007]
* VAB18032_12325: ABC transporter related protein [K10008; EC 7.4.2.1]
* VAB18032_22250: ABC-type branched-chain amino acid transport systems periplasmic component-like protein [K01999]
* VAB18032_00900: extracellular ligand-binding receptor [K01999]
* VAB18032_01510: extracellular ligand-binding receptor [K01999]
* VAB18032_26270: extracellular ligand-binding receptor [K01999]
* VAB18032_07350: putative branched-chain amino acid ABC transporter substrate-binding protein [K01999]
* VAB18032_04130: extracellular ligand-binding receptor [K01999]
* VAB18032_03265: branched chain amino acid ABC transporter periplasmic ligand-binding protein [K01999]
* VAB18032_17660: extracellular ligand-binding receptor [K01999]
* VAB18032_05435: extracellular ligand-binding receptor [K01999]
* VAB18032_17650: inner-membrane translocator [K01997]
* VAB18032_01495: inner-membrane translocator [K01997]
* VAB18032_26265: inner-membrane translocator [K01997]
* VAB18032_03270: putative branched chain amino acid ABC transporter permease [K01997]
* VAB18032_03275: inner-membrane translocator [K01998]
* VAB18032_17655: inner-membrane translocator [K01998]
* VAB18032_26260: inner-membrane translocator [K01998]
* VAB18032_01490: inner-membrane translocator [K01998]
* VAB18032_17640: abc transporter related protein [K01995]
* VAB18032_01505: abc transporter related protein [K01995]
* VAB18032_26255: abc transporter related protein [K01995]
* VAB18032_07365: ABC transporter-like protein [K01995]
* VAB18032_03280: ABC transporter ATP-binding protein [K01995]
* VAB18032_17645: abc transporter related protein [K01996]
* VAB18032_26250: abc transporter related protein [K01996]
* VAB18032_01500: abc transporter related protein [K01996]
* VAB18032_07370: ABC transporter-like protein [K01996]
* VAB18032_03285: ABC transporter related protein [K01996]
* VAB18032_22500: ABC transporter substrate-binding protein [K11959]
* VAB18032_22505: regulatory protein [K11959]
* VAB18032_22495: branched-chain amino acid ABC transporter permease protein [K11960]
* VAB18032_22490: branched-chain amino acid ABC transporter permease protein [K11961]
* VAB18032_22485: ABC transporter ATP-binding protein [K11962]
* VAB18032_22480: ABC transporter ATP-binding protein [K11963]
* VAB18032_00490: family 5 extracellular solute-binding protein [K15580]
* VAB18032_00620: 4-phytase [K15580]
* VAB18032_00495: binding-protein-dependent transport systems inner membrane component [K15581]
* VAB18032_00615: binding-protein-dependent transport systems inner membrane component [K15581]
* VAB18032_00500: binding-protein-dependent transport systems inner membrane component [K15582]
* VAB18032_00610: binding-protein-dependent transport systems inner membrane component [K15582]
* VAB18032_00605: oligopeptide/dipeptide ABC transporter, ATPase subunit [K15583]
* VAB18032_10595: oligopeptide/dipeptide ABC transporter ATPase subunit [K15583]
* VAB18032_00505: oligopeptide/dipeptide ABC transporter, ATPase subunit [K15583]
* VAB18032_00600: oligopeptide/dipeptide ABC transporter, ATPase subunit [K10823]
* VAB18032_00510: oligopeptide/dipeptide abc transporter, atpase subunit [K10823]
* VAB18032_10600: oligopeptide/dipeptide ABC transporter ATPase subunit [K10823]
* VAB18032_20245: periplasmic binding protein [K25287]
* VAB18032_20240: transport system permease protein [K23186]
* VAB18032_20235: transport system permease protein [K23187]
* VAB18032_20230: ABC transporter related protein [K23188; EC 7.2.2.17, 7.2.2.-]
* VAB18032_13655: periplasmic binding protein [K23227]
* VAB18032_13660: iron-hydroxamate transporter permease subunit [K23228]
* VAB18032_13650: abc transporter related protein [K10829; EC 7.2.2.16]
* VAB18032_28221: periplasmic solute binding protein [K09815]
* VAB18032_28231: ABC-3 protein [K09816]
* VAB18032_28226: abc transporter related protein [K09817; EC 7.2.2.20]
* VAB18032_10505: hypothetical protein [K02009]
* VAB18032_10500: cobalamin (vitamin B12) biosynthesis CbiM protein [K02007]
* VAB18032_10510: cobalt ABC transporter, inner membrane subunit CbiQ [K02008]
* VAB18032_10515: cobalt abc transporter, atpase subunit [K02006]
* VAB18032_15650: cobalt transport protein [K16785]
* VAB18032_28286: cobalt transport protein [K16785]
* VAB18032_13845: ABC-2 type transporter [K09692]
* VAB18032_13840: abc transporter related protein [K09693; EC 7.5.2.4]
* VAB18032_03670: hypothetical protein [K09813]
* VAB18032_03675: ABC transporter ATP-binding protein [K09814; EC 7.6.2.-]
* VAB18032_09805: hypothetical protein [K09811]
* VAB18032_09800: cell division ATP-binding protein ftse [K09812]
* VAB18032_08815: abc transporter related protein [K18887]
* VAB18032_08810: ABC transporter transmembrane protein [K18888]
* VAB18032_08695: ABC transporter CydDC cysteine exporter (CydDC-E) family permease/ATP-binding protein CydC [K16012]
* VAB18032_08700: ABC transporter CydDC cysteine exporter (CydDC-E) family permease/ATP-binding protein CydD [K16013]
* VAB18032_00585: ABC transporter-like protein [K18230]

The pathway described above: ABC transporters - Micromonospora maris
KEGG pathway vma02010
Class: Environmental Information Processing > Membrane transport
